Organism: Arabis alpina
Source: PlantRegMap
Method: promoter scan with the factor's binding motif, no further support

Genes with the motif in their promoter (104):
AALP_AAs59263U000100, AALP_AAs49030U000100, AALP_AA8G252800, AALP_AA6G214800, AALP_AA1G189800, AALP_AA8G039400, AALP_AAs63573U000300, AALP_AAs62920U000800, AALP_AA1G207000, AALP_AA6G270000, AALP_AA6G113700, AALP_AA5G232700, AALP_AA4G136200, AALP_AA8G251000, AALP_AA2G091000, AALP_AA1G126900, AALP_AA8G507000, AALP_AA5G207800, AALP_AA5G099200, AALP_AA2G226200, AALP_AAs42086U000100, AALP_AA3G215500, AALP_AA7G170000, AALP_AA6G359900, AALP_AA7G145100,
AALP_AA6G195200, AALP_AA6G092200, AALP_AA2G238100, AALP_AA8G244700, AALP_AA7G073700, AALP_AA3G288700, AALP_AAs62360U000200, AALP_AA8G177400, AALP_AA2G120600, AALP_AA6G263100, AALP_AA6G218700, AALP_AA4G059600, AALP_AAs49767U000200, AALP_AA3G005800, AALP_AA4G233300, AALP_AA4G258000, AALP_AA8G315200, AALP_AA6G136600, AALP_AAs44113U000100, AALP_AA5G090800, AALP_AA5G159900, AALP_AA5G094100, AALP_AA8G376000, AALP_AA6G209500, AALP_AA2G238000,
AALP_AA8G247200, AALP_AA6G053900, AALP_AA5G022600, AALP_AA1G020400, AALP_AA6G167400, AALP_AA8G205300, AALP_AA3G110400, AALP_AA6G038700, AALP_AA8G147700, AALP_AA7G136900, AALP_AA4G234200, AALP_AA2G020500, AALP_AA6G322700, AALP_AA8G490800, AALP_AA8G367000, AALP_AA1G283900, AALP_AA6G049300, AALP_AA3G232800, AALP_AA1G014400, AALP_AA3G181500, AALP_AAs67435U000300, AALP_AA6G307000, AALP_AA5G056800, AALP_AA8G264600, AALP_AA2G073100,
AALP_AA5G087600, AALP_AA4G180600, AALP_AA4G106000, AALP_AA6G007400, AALP_AA3G159300, AALP_AA6G250800, AALP_AA7G166500, AALP_AA3G315200, AALP_AA3G239000, AALP_AA4G016000, AALP_AA3G274100, AALP_AAs60001U000200, AALP_AA1G230900, AALP_AA1G034900, AALP_AA8G510100, AALP_AA8G197100, AALP_AA6G124000, AALP_AA4G064000, AALP_AA2G090000, AALP_AA4G136100, AALP_AAs53838U000100, AALP_AA8G498000, AALP_AA1G088000, AALP_AA4G031800, AALP_AA3G331400,
AALP_AA2G097800, AALP_AA2G204500, AALP_AA3G321700, AALP_AA6G044600

Regulon: AALP_AA8G265100 targets
